3-deoxy-D-manno-octulosonate biosynthesis in Martelella radicis

Class: Carbohydrate biosynthesis. Proteins placed by automatic annotation (unreviewed entries).

Sub-pathway: 3-deoxy-D-manno-octulosonate from D-ribulose 5-phosphate
Step 2 of 3: 3-deoxy-8-phosphooctulonate synthase (EC 2.5.1.55). Genes: kdsA (GGR30_000336, A0A7W6KFS2)
  D-arabinose 5-phosphate + phosphoenolpyruvate + H2O = 3-deoxy-alpha-D-manno-2-octulosonate-8-phosphate + phosphate [RHEA:14053]
